Organism: Punica granatum
Source: MapMan bin assignment (PLAZA 5.0)

Genes assigned to this bin (1):
- PGR083G1712

MapMan bin: Coenzyme metabolism > molybdenum cofactor biosynthesis > molybdopterin biosynthesis > sulphurylase (CNX5)
Identifier: 7.1.2.1
Parent bin: Coenzyme metabolism > molybdenum cofactor biosynthesis > molybdopterin biosynthesis
